Lipoprotein biosynthesis (N-acyl transfer) in Roseobacter denitrificans OCh 114

Class: Protein modification. Proteins placed by automatic annotation (unreviewed entries).

Member: apolipoprotein N-acyltransferase (EC 2.3.1.269). Genes: cutE (RD1_3917, Q161G9)
  N-terminal S-1,2-diacyl-sn-glyceryl-L-cysteinyl-[lipoprotein] + a glycerophospholipid = N-acyl-S-1,2-diacyl-sn-glyceryl-L-cysteinyl-[lipoprotein] + a 2-acyl-sn-glycero-3-phospholipid + H(+) [RHEA:48228]
